Organism: Prasinoderma coloniale
Source: MapMan bin assignment (PLAZA 5.0)

Genes assigned to this bin (1):
- PRCOL_00000354

MapMan bin: Redox homeostasis > enzymatic reactive oxygen scavenging > superoxide dismutase activities > iron superoxide dismutase (FSD)
Identifier: 10.2.1.1
Parent bin: Redox homeostasis > enzymatic reactive oxygen scavenging > superoxide dismutase activities
